beta-Alanine metabolism in Pleurocapsa sp. PCC 7327
Subsystem of KBase model GCF_000317025.1, a genome-scale metabolic model of Pleurocapsa sp. PCC 7327. It holds 3 reactions and 3 genes.
The model file names no subsystems; reactions are grouped by the subsystem or pathway that their identifiers have in BiGG, VMH, KEGG or MetaCyc, so a group may be only a fragment of its pathway.

1. L-aspartate 1-carboxy-lyase (beta-alanine-forming), EC 4.1.1.11, 4.1.1.15
   L-Aspartate + H+ => CO2 + beta-Alanine  (cytosol)
   Genes: PLE7327_RS06140
   KEGG R00489

2. 3-aminopropanal:NAD+ oxidoreductase, EC 1.2.1.-, 1.2.1.19, 1.2.1.3
   NADH + 2 H+ + beta-Alanine <=> H2O + NAD + 3-Aminopropanal  (cytosol)
   Genes: PLE7327_RS00780
   KEGG R00904

3. (R)-Pantoate:beta-alanine ligase (AMP-forming), EC 6.3.2.1
   ATP + beta-Alanine + Pantoate => PPi + AMP + 2 H+ + PAN  (cytosol)
   Genes: PLE7327_RS13415
   KEGG R02473